Trehalose biosynthesis in Xanthomonas theicola

Class: Glycan biosynthesis. Proteins placed by automatic annotation (unreviewed entries).

Member: alpha,alpha-trehalose-phosphate synthase (UDP-forming) (EC 2.4.1.15). Genes: otsA (XthCFBP4691_02235, A0A2S6ZKL3)
  D-glucose 6-phosphate + UDP-alpha-D-glucose = alpha,alpha-trehalose 6-phosphate + UDP + H(+) [RHEA:18889]
Member: trehalose-phosphatase (EC 3.1.3.12). Genes: otsB (XthCFBP4691_02225, A0A2S6ZKT8)
  alpha,alpha-trehalose 6-phosphate + H2O = alpha,alpha-trehalose + phosphate [RHEA:23420]
Other members. Genes: treZ (XthCFBP4691_04900, A0A2S6ZIX9)
